Isopentenyl diphosphate biosynthesis via mevalonate pathway in Falco tinnunculus

Class: Isoprenoid biosynthesis. Proteins placed by automatic annotation (unreviewed entries).

Sub-pathway: isopentenyl diphosphate from (R)-mevalonate
Step 1 of 3: mevalonate kinase (EC 2.7.1.36). Genes: ENSFTIG00000005921.1 (A0A8C4UBW6)
  (R)-mevalonate + ATP = (R)-5-phosphomevalonate + ADP + H(+) [RHEA:17065]

Not placed at a step:
Other members. Genes: ENSFTIG00000008154.1 (A0A8C4UIE7)
